Vesicle trafficking > endocytic trafficking > ubiquitylated cargo adaptation > cargo deubiquitination > deubiquitinase (AMSH)
Fragaria vesca, MapMan bin assignment (PLAZA 5.0)

Identifier: 22.4.3.2.1
Parent bin: Vesicle trafficking > endocytic trafficking > ubiquitylated cargo adaptation > cargo deubiquitination

Genes assigned to this bin (3):
- FvH4_4g34380
- FvH4_4g19320
- FvH4_5g11880
